Organism: Iningainema tapete BLCC-T55. Proteins placed by automatic annotation (unreviewed entries).

Sub-pathway: chorismate from D-erythrose 4-phosphate and phosphoenolpyruvate
Step 2 of 7: 3-dehydroquinate synthase (EC 4.2.3.4). Genes: aroB (ICL16_29145, A0A8J6XRB1)
  7-phospho-2-dehydro-3-deoxy-D-arabino-heptonate = 3-dehydroquinate + phosphate [RHEA:21968]
Step 3 of 7: 3-dehydroquinate dehydratase (EC 4.2.1.10). Genes: aroQ (ICL16_40640, A0A8J7C9J6)
  3-dehydroquinate = 3-dehydroshikimate + H2O [RHEA:21096]
Step 4 of 7: shikimate dehydrogenase (NADP(+)) (EC 1.1.1.25). Genes: aroE (ICL16_25845, A0A8J6XNV0)
  shikimate + NADP(+) = 3-dehydroshikimate + NADPH + H(+) [RHEA:17737]
Step 5 of 7: shikimate kinase (EC 2.7.1.71). Genes: aroK (ICL16_15715, A0A8J6XM53)
  shikimate + ATP = 3-phosphoshikimate + ADP + H(+) [RHEA:13121]
Step 6 of 7: 3-phosphoshikimate 1-carboxyvinyltransferase (EC 2.5.1.19). Genes: aroA (ICL16_24445, A0A8J7BZ44)
  3-phosphoshikimate + phosphoenolpyruvate = 5-O-(1-carboxyvinyl)-3-phosphoshikimate + phosphate [RHEA:21256]
Step 7 of 7: chorismate synthase (EC 4.2.3.5). Genes: aroC (ICL16_39720, A0A8J6XUN3)
  5-O-(1-carboxyvinyl)-3-phosphoshikimate = chorismate + phosphate [RHEA:21020]

Pathway: chorismate biosynthesis (metabolic intermediate biosynthesis) in Iningainema tapete BLCC-T55.
